A KEGG organism pathway
Organism: Bordetella flabilis (Prokaryotes > Bacteria > Betaproteobacteria > Bordetella)
Projected from a reference pathway through KEGG orthologs, so not all of it need apply to this organism.

Reactions:
- epsilon-Caprolactone => 6-Hydroxyhexanoic acid. epsilon-Caprolactone + H2O <=> 6-Hydroxyhexanoic acid (R03751, EC 3.1.1.17). Catalysed by gluconolactonase: BAU07_00205, BAU07_08700, BAU07_10785, BAU07_13530, BAU07_19600, BAU07_20700, BAU07_22260.
- Adipyl-CoA => 5-Carboxy-2-pentenoyl-CoA. Adipyl-CoA + FAD <=> 5-Carboxy-2-pentenoyl-CoA + FADH2 (R06943, EC 1.3.99.-). Catalysed by acyl-CoA dehydrogenase: BAU07_01630.
- 5-Carboxy-2-pentenoyl-CoA => (3S)-3-Hydroxyadipyl-CoA. 5-Carboxy-2-pentenoyl-CoA + H2O <=> (3S)-3-Hydroxyadipyl-CoA (R06942, EC 4.2.1.17). Catalysed by enoyl-CoA hydratase: BAU07_23880.

Name of this pathway: Caprolactam degradation - Bordetella flabilis
KEGG pathway bfz00930
Class: Metabolism > Xenobiotics biodegradation and metabolism
